A KEGG organism pathway
Organism: Arcanobacterium phocisimile (Prokaryotes > Bacteria > Actinomycetota > Arcanobacterium)
Projected from a reference pathway through KEGG orthologs, so not all of it need apply to this organism.

## Reactions
  sn-Glycerol 3-phosphate <=> Glycerone phosphate. sn-Glycerol 3-phosphate + FAD <=> Glycerone phosphate + FADH2 (R00848, EC 1.1.5.3). Catalysed by glycerol-3-phosphate dehydrogenase: glpA (JTE88_01335); glycerol-3-phosphate dehydrogenase subunit B: glpB (JTE88_01330).

## Other genes on the map
  JTE88_01325: anaerobic glycerol-3-phosphate dehydrogenase subunit

Name of this pathway: Glycerophospholipid metabolism - Arcanobacterium phocisimile
KEGG pathway apho00564
Class: Metabolism > Lipid metabolism
